One subsystem of 2584944.3 (emmamglass/ProbioticsAndWomensHealth), a genome-scale metabolic model of Sutterella faecalis: 18 reactions and 18 genes.
The model file names no subsystems; reactions are grouped by the subsystem or pathway that their identifiers have in BiGG, VMH, KEGG or MetaCyc, so a group may be only a fragment of its pathway.
Identifiers like sutk:FG381_07330 are KEGG genes, often of other species, which seem to stand in for this genome's matching genes.

- methylthioribose-1-phosphate <=> methylthioribulose-1-phosphate in the cytosol. 5-Methylthio-5-deoxy-D-ribose-1-phosphate ketol-isomerase (EC 5.3.1.23), encoded by sutk:FG381_07330.
- Acetyl-CoA + L-Serine <=> O-Acetyl-L-serine + CoA in the cytosol. Serine Acetyltransferase (EC 2.3.1.30), encoded by sutk:FG381_10910.
- H2S2O3 + O-Acetyl-L-serine <=> S-sulfocysteine + Acetate + H+ in the cytosol. O3-Acetyl-L-serine acetate-lyase (adding hydrogen sulfide) (EC 2.5.1.47, 2.5.1.48), encoded by sutk:FG381_01880.
- H2S + O-Acetyl-L-serine => Acetate + L-Cysteine in the cytosol. Cysteine Synthase (EC 2.5.1.47, 2.5.1.65), encoded by sutk:FG381_07665.
- H2O + L-Cysteine => H2S + NH3 + Pyruvate + H+ in the cytosol. L-Cysteine Hydrogen-Sulfide-Lyase (Deaminating; Pyruvate-Forming) (EC 4.1.99.1, 4.4.1.1, 4.4.1.28), encoded by mmq:MmarC5_0110 or sutk:FG381_00495 or abut:Ami103574_00460.
- L-Cystine + H2O <=> Thiocysteine + NH3 + Pyruvate in the cytosol. L-Cystine L-Cysteine-Lyase (Deaminating) (EC 4.4.1.1, 4.4.1.8), encoded by sutk:FG381_00495 or abut:Ami103574_00460.
- (2R)-3-Sulfolactate + NAD <=> 3-Sulfopyruvate + NADH + H+ in the cytosol. (R)-2-hydroxyacid:NAD+ oxidoreductase (EC 1.1.1.272, 1.1.1.337), encoded by sutk:FG381_10475.
- (2R)-2-azaniumyl-4-{[(2R)-2-azaniumyl-2-carboxylatoethyl]sulfanyl}butanoate + H2O => NH3 + Pyruvate + Homocysteine in the cytosol. Beta-cystathionase (EC 4.4.1.8), encoded by sutk:FG381_00495 or abut:Ami103574_00460.
- Homocysteine + S-Adenosyl-L-methionine => S-Adenosyl-homocysteine + L-Methionine + H+ in the cytosol. S-Adenosyl-L-methionine:L-homocysteine S-methyltransferase (EC 2.1.1.10), encoded by sutk:FG381_02440.
- DNA cytosine + S-Adenosyl-L-methionine <=> DNA 5-methylcytosine + S-Adenosyl-homocysteine + H+ in the cytosol. DNA (cytosine-5-)-methyltransferase (EC 2.1.1.37), encoded by dsw:QR90_05065.
- H2O + S-Adenosyl-homocysteine <=> Homocysteine + Adenosine in the cytosol. ADENOSYLHOMOCYSTEINASE-RXN (EC 3.3.1.1), encoded by sutk:FG381_07600.
- 5-Methyltetrahydrofolate + Homocysteine <=> L-Methionine + Tetrahydrofolate in the cytosol. 5-Methyltetrahydrofolate:L-homocysteine S-methyltransferase (EC 2.1.1.13), encoded by daa:AKL17_2636.
- 4-methylthio 2-oxobutyrate + L-Glutamate <=> 2-Oxoglutarate + L-Methionine in the cytosol. 2-keto-4-methylthiobutyrate transamination (EC 2.6.1.5, 2.6.1.57), encoded by sutk:FG381_02495.
- H2O + L-Methionine => MTTL + NH3 + 2-Oxobutyrate in the cytosol. L-Methionine methanethiol-lyase (deaminating) (EC 4.4.1.11), encoded by cbi:CLJ_B0032.
- H2O + ATP + L-Methionine => Phosphate + PPi + S-Adenosyl-L-methionine + H+ in the cytosol. Methionine Adenosyltransferase (EC 2.5.1.6), encoded by sutk:FG381_07590.
- Homocysteine + 5-Methyltetrahydropteroyltri-L-glutamate => L-Methionine + Tetrahydropteroyltri-L-glutamate in the cytosol. 5-Methyltetrahydropteroyltriglutamate---Homocysteine S-Methyltransferase (EC 2.1.1.14), encoded by sutk:FG381_01245.
- L-Serine <=> Dehydroalanine + H2O in the cytosol. L-Serine hydro-lyase (deaminating) (EC 4.3.1.17), encoded by sutk:FG381_05445.
- 3-Mercaptolactate + NAD <=> Mercaptopyruvate + NADH + H+ in the cytosol. 3-Mercaptolactate:NAD+ oxidoreductase (EC 1.1.1.27), encoded by bgl:bglu_2g19240.

Subsystem: Cysteine and methionine metabolism